Ligand: Flrt2
Organism: Rattus norvegicus
Protein name: Leucine-rich repeat transmembrane protein FLRT2

Receptors in cell-cell communication lists:
Adgrl1 (Adhesion G protein-coupled receptor L1): listed by ConnectomeDB2025; inferred from the human pair; PMID 22405201
Adgrl2 (Adhesion G protein-coupled receptor L2): listed by ConnectomeDB2025; inferred from the human pair; PMID 34581723
Adgrl3 (Adhesion G protein-coupled receptor L3): listed by ConnectomeDB2025; inferred from the human pair; PMID 22405201, 30477585
Flrt2 (Leucine-rich repeat transmembrane protein FLRT2): listed by ConnectomeDB2025; inferred from the human pair; PMID 16440004
Itgb4 (Integrin beta-4): listed by ConnectomeDB2025; inferred from the human pair; PMID 38587072
Unc5a (Netrin receptor UNC5A): listed by ConnectomeDB2025; inferred from the human pair; PMID 26633812
Unc5b (Netrin receptor UNC5B): listed by ConnectomeDB2025; inferred from the human pair; PMID 21673655, 26633812, 28576770
Unc5c (Netrin receptor UNC5C): listed by ConnectomeDB2025; inferred from the human pair; PMID 26633812
Unc5d (Netrin receptor UNC5D): listed by ConnectomeDB2025; inferred from the human pair; PMID 21673655, 26633812